Hopanoid biosynthesis in Streptomyces reniochalinae

Class: Secondary metabolite biosynthesis. Proteins placed by automatic annotation (unreviewed entries).

Other members. Genes: shc (DQ392_24790, A0A367EBN7)
